L-methionine biosynthesis via salvage pathway in Rhizobium altiplani

Class: Amino-acid biosynthesis. Proteins placed by automatic annotation (unreviewed entries).

Sub-pathway: L-methionine from S-methyl-5-thio-alpha-D-ribose 1-phosphate
Step 1 of 6: S-methyl-5-thioribose-1-phosphate isomerase (EC 5.3.1.23). Genes: mtnA (AS026_33410, A0A109JX62)
  5-(methylsulfanyl)-alpha-D-ribose 1-phosphate = 5-(methylsulfanyl)-D-ribulose 1-phosphate [RHEA:19989]
  5-deoxy-alpha-D-ribose 1-phosphate = 5-deoxy-D-ribulose 1-phosphate [RHEA:61296]
